Organism: Dictyobacter vulcani. Proteins placed by automatic annotation (unreviewed entries).

Sub-pathway: D-glyceraldehyde 3-phosphate and glycerone phosphate from D-glucose
Step 2 of 4: glucose-6-phosphate isomerase (EC 5.3.1.9). Genes: pgi (KDW_55470, A0A5J4KU01), KDW_40280 (A0A5J4KXE2)
  alpha-D-glucose 6-phosphate = beta-D-fructose 6-phosphate [RHEA:11816]
Step 3 of 4: diphosphate--fructose-6-phosphate 1-phosphotransferase (EC 2.7.1.90). Genes: pfp (KDW_03530, A0A5J4KJ52)
  beta-D-fructose 6-phosphate + diphosphate = beta-D-fructose 1,6-bisphosphate + phosphate + H(+) [RHEA:13613]

Sub-pathway: D-glyceraldehyde 3-phosphate from glycerone phosphate
Step 1 of 1: triose-phosphate isomerase (EC 5.3.1.1). Genes: tpiA (KDW_19560, A0A5J4KER2)
  D-glyceraldehyde 3-phosphate = dihydroxyacetone phosphate [RHEA:18585]

Sub-pathway: pyruvate from D-glyceraldehyde 3-phosphate
Step 2 of 5: phosphoglycerate kinase (EC 2.7.2.3). Genes: pgk (KDW_19550, A0A5J4KJ97)
  (2R)-3-phosphoglycerate + ATP = (2R)-3-phospho-glyceroyl phosphate + ADP [RHEA:14801]
Step 3 of 5: phosphoglycerate mutase (2,3-diphosphoglycerate-dependent) (EC 5.4.2.11); phosphoglycerate mutase (2,3-diphosphoglycerate-independent) (EC 5.4.2.12). Genes: gpmI (KDW_13570, A0A5J4KHQ7)
  (2R)-2-phosphoglycerate = (2R)-3-phosphoglycerate [RHEA:15901]
Step 4 of 5: phosphopyruvate hydratase (EC 4.2.1.11). Genes: eno (KDW_23690, A0A5J4KP53)
  (2R)-2-phosphoglycerate = phosphoenolpyruvate + H2O [RHEA:10164]
Step 5 of 5: pyruvate kinase (EC 2.7.1.40). Genes: KDW_62070 (A0A5J4KVQ3)
  pyruvate + ATP = phosphoenolpyruvate + ADP + H(+) [RHEA:18157]

Not placed at a step:
Other members. Genes: KDW_50420 (A0A5J4KWH4)

Pathway: glycolysis (carbohydrate degradation) in Dictyobacter vulcani.
